S-adenosyl-L-methionine biosynthesis in Thermosediminibacter oceani DSM 16646

Class: Amino-acid biosynthesis. Proteins placed by automatic annotation (unreviewed entries).

Sub-pathway: S-adenosyl-L-methionine from L-methionine
Step 1 of 1: methionine adenosyltransferase (EC 2.5.1.6). Genes: metK (Toce_0367, D9S0Y4)
  L-methionine + ATP + H2O = S-adenosyl-L-methionine + phosphate + diphosphate [RHEA:21080]
